Biosynthesis of various plant secondary metabolites - Allostella humosa
KEGG pathway shum00999
Organism: Allostella humosa (Prokaryotes > Bacteria > Alphaproteobacteria > Allostella)
Derived from the reference map by orthology, which does not show that the pathway is active here.
Class: Metabolism > Biosynthesis of other secondary metabolites

Reactions:
  L-Methionine => S-Adenosyl-L-methionine. Orthophosphate + Diphosphate + S-Adenosyl-L-methionine <=> ATP + L-Methionine + H2O (R00177, EC 2.5.1.6). Catalysed by S-adenosylmethionine synthetase: metK2 (STHU_52760).
  cis-beta-D-Glucosyl-2-hydroxycinnamate => cis-2-Hydroxycinnamate. cis-beta-D-Glucosyl-2-hydroxycinnamate + H2O <=> cis-2-Hydroxycinnamate + D-Glucose (R04998, EC 3.2.1.21). Catalysed by beta-glucosidase: bglX (STHU_44810); beta-glucosidase: STHU_11320.
  3-Dehydroshikimate => 3,5-Dehydroshikimate. 3-Dehydroshikimate + NADP+ <=> 3,5-Dehydroshikimate + NADPH + H+ (R12885, EC 1.1.1.25). Catalysed by shikimate dehydrogenase: aroE (STHU_53220).
